23S rRNA modification in Anaerococcus prevotii DSM 20548

Genome GCF_000024105.1 (Tissierellia); 5 of 12 orthologous groups present.

- RlmH, 23S rRNA pseudoU1915 N3-methylase RlmH (COG1576; EC 2.1.1.177): APRE_RS01595 (WP_015777255.1, 160 aa)
- RlmL, 23S rRNA G2445 N2-methylase RlmL (COG0116; EC 2.1.1.173): APRE_RS07300 (WP_015778342.1, 375 aa)
- RlmN, 23S rRNA A2503 and tRNA A37 adenine C2-methylase RlmN (COG0820; EC 2.1.1.192): APRE_RS03470 (WP_015777614.1, 341 aa), APRE_RS04230 (WP_015777754.1, 322 aa)
- RlhA, 23S rRNA C2501 and tRNA U34 5'-hydroxylation protein RlhA/YrrN/YrrO (COG0826): APRE_RS04820 (WP_049756241.1, 397 aa), APRE_RS06855 (WP_015778259.1, 736 aa)
- RluA, 23S rRNA- or tRNA-specific pseudouridine synthase RluA (COG0564; EC 5.4.99.28;EC 5.4.99.29): APRE_RS03065 (WP_015777538.1, 305 aa), APRE_RS04495 (WP_015777809.1, 277 aa), APRE_RS04570 (WP_015777824.1, 318 aa)
Not found in this genome: RlmE (COG0293), RlmF (COG3129), RlmJ (COG2961), RlmK (COG1092), RlmM (COG2933), MrnC (COG1939), YhaM (COG3481)
